Organism: Salirhabdus euzebyi. Proteins placed by automatic annotation (unreviewed entries).

Sub-pathway: L-isoleucine from 2-oxobutanoate
Step 1 of 4: acetolactate synthase (EC 2.2.1.6). Genes: HNQ94_002574 (A0A841Q6Z5), HNQ94_002575 (A0A841Q703)
  2 pyruvate + H(+) = (2S)-2-acetolactate + CO2 [RHEA:25249]
Step 2 of 4: ketol-acid reductoisomerase (NADP(+)) (EC 1.1.1.86); ketol-acid reductoisomerase [NAD(P)(+)] (EC 1.1.1.383). Genes: ilvC (HNQ94_002576, A0A841Q6W7)
  (2R)-2,3-dihydroxy-3-methylbutanoate + NADP(+) = (2S)-2-acetolactate + NADPH + H(+) [RHEA:22068]
  (2R,3R)-2,3-dihydroxy-3-methylpentanoate + NADP(+) = (S)-2-ethyl-2-hydroxy-3-oxobutanoate + NADPH + H(+) [RHEA:13493]
Step 3 of 4: dihydroxy-acid dehydratase (EC 4.2.1.9). Genes: ilvD (HNQ94_001165, A0A841PV20)
  (2R,3R)-2,3-dihydroxy-3-methylpentanoate = (S)-3-methyl-2-oxopentanoate + H2O [RHEA:27694]
  (2R)-2,3-dihydroxy-3-methylbutanoate = 3-methyl-2-oxobutanoate + H2O [RHEA:24809]
Step 4 of 4: branched-chain-amino-acid transaminase (EC 2.6.1.42). Genes: ilvE (HNQ94_002573, A0A841Q753)
  L-isoleucine + 2-oxoglutarate = (S)-3-methyl-2-oxopentanoate + L-glutamate [RHEA:24801]
  L-leucine + 2-oxoglutarate = 4-methyl-2-oxopentanoate + L-glutamate [RHEA:18321]
  L-valine + 2-oxoglutarate = 3-methyl-2-oxobutanoate + L-glutamate [RHEA:24813]

Pathway: L-isoleucine biosynthesis (amino-acid biosynthesis) in Salirhabdus euzebyi.
